# alpha-Linolenic acid metabolism - Talpa occidentalis (Iberian mole)
KEGG pathway tod00592
Organism: Talpa occidentalis (Iberian mole) (Eukaryotes > Animals > Mammals > Eulipotyphla)
Derived from the reference map by orthology, which does not show that the pathway is active here.
Class: Metabolism > Lipid metabolism

## Reactions
OPC8-CoA => trans-2-Enoyl-OPC8-CoA. OPC8-CoA + FAD <=> trans-2-Enoyl-OPC8-CoA + FADH2 (R07888, EC 1.3.3.6). Catalysed by acyl-CoA oxidase: ACOX1 (119230382), ACOX3 (119260761).
3-Oxo-OPC8-CoA => OPC6-CoA. OPC6-CoA + Acetyl-CoA <=> CoA + 3-Oxo-OPC8-CoA (R07891, EC 2.3.1.16). Catalysed by acetyl-CoA acyltransferase 1: ACAA1 (119258017).
OPC6-CoA => trans-2-Enoyl-OPC6-CoA. OPC6-CoA + FAD <=> trans-2-Enoyl-OPC6-CoA + FADH2 (R07892, EC 1.3.3.6). Catalysed by acyl-CoA oxidase: ACOX1, ACOX3.
3-Oxo-OPC6-CoA => OPC4-CoA. OPC4-CoA + Acetyl-CoA <=> CoA + 3-Oxo-OPC6-CoA (R07895, EC 2.3.1.16). Catalysed by acetyl-CoA acyltransferase 1: ACAA1.
OPC4-CoA => trans-2-Enoyl-OPC4-CoA. OPC4-CoA + FAD <=> trans-2-Enoyl-OPC4-CoA + FADH2 (R07896, EC 1.3.3.6). Catalysed by acyl-CoA oxidase: ACOX1, ACOX3.
3-Oxo-OPC4-CoA => (+)-7-Isojasmonic acid CoA. (+)-7-Isojasmonic acid CoA + Acetyl-CoA <=> CoA + 3-Oxo-OPC4-CoA (R07899, EC 2.3.1.16). Catalysed by acetyl-CoA acyltransferase 1: ACAA1.
(9Z,12Z,15Z)-Octadecatrienoic acid => Stearidonic acid. (9Z,12Z,15Z)-Octadecatrienoic acid + Reduced acceptor + Oxygen <=> Stearidonic acid + Acceptor + 2 H2O (R07861, EC 1.14.19.-). Catalysed by acyl-CoA 6-desaturase (Delta-6 desaturase): FADS2 (119250071).
Phosphatidylcholine => (9Z,12Z,15Z)-Octadecatrienoic acid. Phosphatidylcholine + H2O <=> 1-Acyl-sn-glycero-3-phosphocholine + (9Z,12Z,15Z)-Octadecatrienoic acid (R07859, EC 3.1.1.4). Catalysed by secretory phospholipase A2: PLA2G12B (119233903), PLA2G2A (119236002), PLA2G2E (119236060), 119236064, PLA2G5 (119236263), 119236606, PLA2G2D (119237126), PLA2G12A (119243631), PLA2G3 (119245298), PLA2G1B (119245306); phospholipase B1, membrane-associated: PLB1 (119259439); cytosolic phospholipase A2: PLA2G4D (119237913), PLA2G4F (119237914), PLA2G4B (119238524), PLA2G4E (119239548), PLA2G4A (119241195); calcium-independent phospholipase A2: PLA2G6 (119247271); HRAS-like suppressor 3: 119248819, PLAAT3 (119250102).
Phosphatidylcholine => (9Z,12Z,15Z)-Octadecatrienoic acid. Phosphatidylcholine + H2O <=> 2-Acyl-sn-glycero-3-phosphocholine + (9Z,12Z,15Z)-Octadecatrienoic acid (R07860, EC 3.1.1.32). Catalysed by HRAS-like suppressor 3: 119248819, PLAAT3.
